Pathway: Chlorocyclohexane and chlorobenzene degradation - Shewanella zhangzhouensis
KEGG pathway szh00361
Organism: Shewanella zhangzhouensis (Prokaryotes > Bacteria > other Gammaproteobacteria > Shewanella)
Derived from the reference map by orthology, which does not show that the pathway is active here.
Class: Metabolism > Xenobiotics biodegradation and metabolism

Reactions
2,5-Dichloro-carboxymethylenebut-2-en-4-olide => 2,5-Dichloro-4-oxohex-2-enedioate. 2,5-Dichloro-carboxymethylenebut-2-en-4-olide + H2O <=> 2,5-Dichloro-4-oxohex-2-enedioate (R06835, EC 3.1.1.45). Catalysed by carboxymethylenebutenolidase: K0H63_03455.
cis-2-Chloro-4-carboxymethylenebut-2-en-1,4-olide => 2-Chloromaleylacetate. cis-2-Chloro-4-carboxymethylenebut-2-en-1,4-olide + H2O <=> 2-Chloromaleylacetate (R05511, EC 3.1.1.45). Catalysed by carboxymethylenebutenolidase: K0H63_03455.
trans-4-Carboxymethylenebut-2-en-4-olide => 2-Maleylacetate. trans-4-Carboxymethylenebut-2-en-4-olide + H2O <=> 2-Maleylacetate (R06838, EC 3.1.1.45). Catalysed by carboxymethylenebutenolidase: K0H63_03455.
cis-4-Carboxymethylenebut-2-en-4-olide => 2-Maleylacetate. cis-4-Carboxymethylenebut-2-en-4-olide + H2O <=> 2-Maleylacetate (R03893, EC 3.1.1.45). Catalysed by carboxymethylenebutenolidase: K0H63_03455.
Protoanemonin => cis-Acetylacrylate. Protoanemonin + H2O <=> cis-Acetylacrylate (R05510, EC 3.1.1.45). Catalysed by carboxymethylenebutenolidase: K0H63_03455.
2,3,5-Trichlorodienelactone => 2,3,5-Trichloromaleylacetate. 2,3,5-Trichlorodienelactone + H2O <=> 2,3,5-Trichloromaleylacetate (R09136, EC 3.1.1.45). Catalysed by carboxymethylenebutenolidase: K0H63_03455.
